Fbxo15
Organism: Mus musculus (translated from human by orthology)
Identifier: Q3TJW2

Regulation collected from pathway and interaction resources:
1. Pou5f1 (POU domain, class 5, transcription factor 1) induces transcription of Fbxo15 [ExTRI, NTNU.Curated, Pavlidis2021; PMID 12665572, 15557334]
2. Foxp3 (Forkhead box protein P3) regulates transcription of Fbxo15 [HTRIdb; PMID 20554955]
3. Hif1a (Hypoxia-inducible factor 1-alpha) regulates transcription of Fbxo15 [HTRIdb; PMID 19828020]
4. Binding partners, no direction known: Skp1 [HPRD, Wang; PMID 10531037]